MapMan bin: Enzyme classification > EC_2 transferases > EC_2.4 glycosyltransferase
Species: Eragrostis curvula
Database: MapMan bin assignment (PLAZA 5.0)
Identifier: 50.2.4
Parent bin: Enzyme classification > EC_2 transferases

Genes assigned to this bin (378):
EJB05_36562, EJB05_47333, EJB05_13223, EJB05_17751, EJB05_39404, EJB05_16599, EJB05_47286, EJB05_29022, EJB05_08437, EJB05_41434, EJB05_31204, EJB05_52549, EJB05_12413, EJB05_22665, EJB05_32964, EJB05_57119, EJB05_56026, EJB05_16430, EJB05_04543, EJB05_00558, EJB05_12487, EJB05_17739, EJB05_00284, EJB05_51091, EJB05_13347,
EJB05_44677, EJB05_57461, EJB05_12484, EJB05_13170, EJB05_42327, EJB05_08421, EJB05_48442, EJB05_08436, EJB05_13327, EJB05_50920, EJB05_42337, EJB05_28100, EJB05_17832, EJB05_51502, EJB05_04987, EJB05_29575, EJB05_42855, EJB05_39408, EJB05_39771, EJB05_31221, EJB05_05633, EJB05_11753, EJB05_24243, EJB05_13323, EJB05_31220,
EJB05_05611, EJB05_24293, EJB05_18320, EJB05_34887, EJB05_04424, EJB05_17834, EJB05_52000, EJB05_49987, EJB05_37075, EJB05_17065, EJB05_29925, EJB05_31072, EJB05_36186, EJB05_12408, EJB05_47342, EJB05_04979, EJB05_13185, EJB05_50674, EJB05_45500, EJB05_45204, EJB05_24304, EJB05_34915, EJB05_24767, EJB05_05612, EJB05_31181,
EJB05_17833, EJB05_16390, EJB05_33262, EJB05_05089, EJB05_57293, EJB05_57460, EJB05_17072, EJB05_38653, EJB05_31156, EJB05_13333, EJB05_37065, EJB05_50112, EJB05_47317, EJB05_28955, EJB05_41435, EJB05_54354, EJB05_04985, EJB05_26642, EJB05_04991, EJB05_17101, EJB05_45202, EJB05_29025, EJB05_17073, EJB05_24306, EJB05_50068,
EJB05_04422, EJB05_33220, EJB05_22366, EJB05_56185, EJB05_41147, EJB05_17071, EJB05_13320, EJB05_42923, EJB05_42930, EJB05_16976, EJB05_08448, EJB05_34919, EJB05_11990, EJB05_01067, EJB05_27131, EJB05_08439, EJB05_50110, EJB05_31207, EJB05_44726, EJB05_38667, EJB05_55408, EJB05_40423, EJB05_40416, EJB05_22471, EJB05_24256,
EJB05_53602, EJB05_20649, EJB05_57290, EJB05_05643, EJB05_16602, EJB05_44676, EJB05_37771, EJB05_50936, EJB05_22350, EJB05_32965, EJB05_20022, EJB05_48462, EJB05_57282, EJB05_42336, EJB05_50446, EJB05_29926, EJB05_57463, EJB05_50927, EJB05_29023, EJB05_42439, EJB05_08424, EJB05_45291, EJB05_41422, EJB05_08445, EJB05_05639,
EJB05_38654, EJB05_38666, EJB05_20375, EJB05_41431, EJB05_08431, EJB05_01065, EJB05_50926, EJB05_36566, EJB05_47323, EJB05_33257, EJB05_31196, EJB05_38668, EJB05_47338, EJB05_28669, EJB05_42856, EJB05_37069, EJB05_13387, EJB05_24311, EJB05_07390, EJB05_40418, EJB05_43096, EJB05_22197, EJB05_22364, EJB05_12414, EJB05_50206,
EJB05_57239, EJB05_41145, EJB05_40411, EJB05_41131, EJB05_36719, EJB05_52842, EJB05_05641, EJB05_33219, EJB05_13332, EJB05_41433, EJB05_42346, EJB05_17803, EJB05_39935, EJB05_16597, EJB05_04425, EJB05_03967, EJB05_41432, EJB05_47345, EJB05_42343, EJB05_28104, EJB05_31219, EJB05_12407, EJB05_57291, EJB05_44821, EJB05_34916,
EJB05_28097, EJB05_44675, EJB05_47341, EJB05_22479, EJB05_05632, EJB05_24261, EJB05_05091, EJB05_49317, EJB05_54547, EJB05_01090, EJB05_47974, EJB05_33263, EJB05_08442, EJB05_17066, EJB05_25384, EJB05_52290, EJB05_39934, EJB05_34918, EJB05_45292, EJB05_12412, EJB05_13374, EJB05_13315, EJB05_24301, EJB05_12409, EJB05_55890,
EJB05_13378, EJB05_13330, EJB05_18323, EJB05_50370, EJB05_36198, EJB05_42322, EJB05_32963, EJB05_13346, EJB05_16631, EJB05_50568, EJB05_42328, EJB05_37050, EJB05_45061, EJB05_24768, EJB05_41425, EJB05_27140, EJB05_28044, EJB05_42576, EJB05_28101, EJB05_13375, EJB05_08440, EJB05_50937, EJB05_58062, EJB05_44668, EJB05_20397,
EJB05_13377, EJB05_28670, EJB05_28096, EJB05_52519, EJB05_29021, EJB05_37809, EJB05_50919, EJB05_50109, EJB05_42929, EJB05_50934, EJB05_36232, EJB05_08443, EJB05_41412, EJB05_22242, EJB05_08461, EJB05_57284, EJB05_28105, EJB05_03966, EJB05_44667, EJB05_37064, EJB05_13385, EJB05_19601, EJB05_20645, EJB05_36238, EJB05_28045,
EJB05_03665, EJB05_34897, EJB05_50925, EJB05_52964, EJB05_16634, EJB05_04994, EJB05_28063, EJB05_22363, EJB05_47340, EJB05_08438, EJB05_42681, EJB05_54622, EJB05_45726, EJB05_08459, EJB05_09400, EJB05_37004, EJB05_26638, EJB05_28102, EJB05_28065, EJB05_49213, EJB05_16391, EJB05_24809, EJB05_37077, EJB05_49314, EJB05_50571,
EJB05_50676, EJB05_47324, EJB05_03788, EJB05_01870, EJB05_37048, EJB05_13376, EJB05_12183, EJB05_14851, EJB05_44800, EJB05_36241, EJB05_22478, EJB05_57289, EJB05_49315, EJB05_16131, EJB05_56873, EJB05_05610, EJB05_08435, EJB05_48461, EJB05_41410, EJB05_44666, EJB05_17795, EJB05_01531, EJB05_18325, EJB05_34888, EJB05_13313,
EJB05_04986, EJB05_55891, EJB05_49205, EJB05_13337, EJB05_39406, EJB05_58069, EJB05_41181, EJB05_17387, EJB05_17386, EJB05_45068, EJB05_03977, EJB05_41148, EJB05_29573, EJB05_49316, EJB05_08441, EJB05_23217, EJB05_24254, EJB05_54356, EJB05_41411, EJB05_03965, EJB05_38637, EJB05_24300, EJB05_50071, EJB05_05537, EJB05_05090,
EJB05_47310, EJB05_04971, EJB05_07886, EJB05_13384, EJB05_17798, EJB05_34913, EJB05_45483, EJB05_13328, EJB05_37144, EJB05_41421, EJB05_36801, EJB05_17003, EJB05_56874, EJB05_36231, EJB05_08430, EJB05_13287, EJB05_45730, EJB05_18324, EJB05_56027, EJB05_13310, EJB05_09349, EJB05_17805, EJB05_45732, EJB05_22481, EJB05_13345,
EJB05_34895, EJB05_18327, EJB05_12406
